One subsystem of EMBL GEMs Hippea alviniae EP5 r, a genome-scale metabolic model of Hippea alviniae EP5 r: 40 reactions and 12 genes.
The model file names no subsystems; reactions are grouped by the subsystem or pathway that their identifiers have in BiGG, VMH, KEGG or MetaCyc, so a group may be only a fragment of its pathway.

reaction | equation | compartment | EC | gene rule | PMID
Acyl-CoA dehydrogenase (hexanoyl-CoA) | FAD + Hexanoyl-CoA (n-C6:0CoA) ⇌ FADH2 + Trans-Hex-2-enoyl-CoA | cytosol | 1.3.99.3 | - | -
3-hydroxyacyl-CoA dehydratase (3-hydroxyhexanoyl-CoA) | (S)-3-Hydroxyhexanoyl-CoA ⇌ H2O + Trans-Hex-2-enoyl-CoA | cytosol | 4.2.1.74 | WP_022670207.1 or WP_022670627.1 | -
Acyl-CoA dehydrogenase (octanoyl-CoA) | FAD + Octanoyl-CoA (n-C8:0CoA) ⇌ FADH2 + Trans-Oct-2-enoyl-CoA | cytosol | 1.3.99.3 | - | -
3-hydroxyacyl-CoA dehydratase (3-hydroxyoctanoyl-CoA) | (S)-3-Hydroxyoctanoyl-CoA ⇌ H2O + Trans-Oct-2-enoyl-CoA | cytosol | 4.2.1.74 | WP_022670207.1 or WP_022670627.1 | -
Acyl-CoA dehydrogenase (dodecanoyl-CoA) | Dodecanoyl-CoA (n-C12:0CoA) + FAD → Trans-Dodec-2-enoyl-CoA + FADH2 | cytosol | 1.3.99.3 | - | -
3-hydroxyacyl-CoA dehydratase (3-hydroxydodecanoyl-CoA) | (S)-3-Hydroxydodecanoyl-CoA ⇌ Trans-Dodec-2-enoyl-CoA + H2O | cytosol | 4.2.1.74 | WP_022670207.1 or WP_022670627.1 | -
Acyl-CoA dehydrogenase (octadecanoyl-CoA) | FAD + Stearoyl-CoA (n-C18:0CoA) ⇌ FADH2 + Trans-Octadec-2-enoyl-CoA | cytosol | - | - | -
3-cis-2-trans-enoyl-CoA isomerase | Octadecenoyl-CoA (n-C18:1CoA) ⇌ Trans-Octadec-2-enoyl-CoA | cytosol | 5.3.3.8 | WP_022670207.1 or WP_022670535.1 or WP_022670627.1 | -
3-hydroxyacyl-CoA dehydratase (3-hydroxyoctadecanoyl-CoA) | (S)-3-Hydroxyoctadecanoyl-CoA ⇌ H2O + Trans-Octadec-2-enoyl-CoA | cytosol | 4.2.1.134 | WP_022670207.1 or WP_022670627.1 | -
3-cis-2-trans-enoyl-CoA isomerase | Tetradecenoyl-CoA (n-C14:1CoA) ⇌ Trans-Tetradec-2-enoyl-CoA | cytosol | 5.3.3.8 | WP_022670207.1 or WP_022670535.1 or WP_022670627.1 | -
3-hydroxyacyl-CoA dehydratase (3-hydroxytetradecanoyl-CoA) | (S)-3-Hydroxytetradecanoyl-CoA ⇌ H2O + Trans-Tetradec-2-enoyl-CoA | cytosol | 4.2.1.74 | WP_022670207.1 or WP_022670627.1 | -
3-cis-2-trans-enoyl-CoA isomerase | Hexadecenoyl-CoA (n-C16:1CoA) ⇌ Trans-Hexadec-2-enoyl-CoA | cytosol | 5.3.3.8 | WP_022670207.1 or WP_022670535.1 or WP_022670627.1 | -
3-hydroxyacyl-CoA dehydratase (3-hydroxyhexadecanoyl-CoA) | (S)-3-Hydroxyhexadecanoyl-CoA ⇌ H2O + Trans-Hexadec-2-enoyl-CoA | cytosol | 4.2.1.74 | WP_022670207.1 or WP_022670627.1 | -
3-hydroxyacyl-CoA dehydrogenase (3-oxohexanoyl-CoA) | (S)-3-Hydroxyhexanoyl-CoA + NAD+ → 3-Oxohexanoyl-CoA + H+ + NADH | cytosol | 1.1.1.35 | WP_022670207.1 or WP_022670535.1 | -
Acetyl-CoA C-acyltransferase (butanoyl-CoA) (r) | Acetyl-CoA + Butanoyl-CoA ⇌ 3-Oxohexanoyl-CoA + CoA | cytosol | 2.3.1.9 | WP_022671372.1 | -
3-hydroxyacyl-CoA dehydrogenase (3-oxooctanoyl-CoA) | (S)-3-Hydroxyoctanoyl-CoA + NAD+ → 3-Oxooctanoyl-CoA + H+ + NADH | cytosol | 1.1.1.35 | WP_022670207.1 or WP_022670535.1 | -
Acetyl-CoA C-acyltransferase (hexanoyl-CoA) (r) | Acetyl-CoA + Hexanoyl-CoA (n-C6:0CoA) ⇌ 3-Oxooctanoyl-CoA + CoA | cytosol | 2.3.1.9 | WP_022671372.1 | -
3-hydroxyacyl-CoA dehydrogenase (3-oxododecanoyl-CoA) | (S)-3-Hydroxydodecanoyl-CoA + NAD+ → 3-Oxododecanoyl-CoA + H+ + NADH | cytosol | 1.1.1.35 | WP_022670207.1 or WP_022670535.1 | -
Acetyl-CoA C-acyltransferase (decanoyl-CoA) (r) | 3-Oxododecanoyl-CoA + CoA → Acetyl-CoA + Decanoyl-CoA (n-C10:0CoA) | cytosol | 2.3.1.9 | WP_022671372.1 | -
Acetyl-CoA C-acetyltransferase | 2 Acetyl-CoA ⇌ Acetoacetyl-CoA + CoA | cytosol | 2.3.1.9 | WP_022669661.1 or WP_022671372.1 | -
3-hydroxyacyl-CoA dehydrogenase (acetoacetyl-CoA) | Acetoacetyl-CoA + H+ + NADH ⇌ (S)-3-Hydroxybutanoyl-CoA + NAD+ | cytosol | 1.1.1.35 | - | -
3-hydroxyacyl-CoA dehydratase (3-hydroxybutanoyl-CoA) | (S)-3-Hydroxybutanoyl-CoA ⇌ Crotonoyl-CoA + H2O | cytosol | 4.2.1.55 | WP_022670207.1 or WP_022670627.1 | -
3-hydroxyacyl-CoA dehydrogenase (acetoacetyl-CoA) | (S)-3-Hydroxybutanoyl-CoA + NAD+ → Acetoacetyl-CoA + H+ + NADH | cytosol | 1.1.1.35 | WP_022670207.1 or WP_022670535.1 | -
Acetyl-CoA C-acyltransferase (octanoyl-CoA) (r) | Acetyl-CoA + Octanoyl-CoA (n-C8:0CoA) ⇌ 3-Oxodecanoyl-CoA + CoA | cytosol | 2.3.1.9 | WP_022671372.1 | -
3-hydroxyacyl-CoA dehydrogenase (3-oxodecanoyl-CoA) | 3-Oxodecanoyl-CoA + H+ + NADH ⇌ (S)-3-Hydroxydecanoyl-CoA + NAD+ | cytosol | 1.1.1.35 | - | -
3-hydroxyacyl-CoA dehydratase (3-hydroxydecanoyl-CoA) | (S)-3-Hydroxydecanoyl-CoA ⇌ Trans-Dec-2-enoyl-CoA + H2O | cytosol | 4.2.1.74 | WP_022670207.1 or WP_022670627.1 | -
3-hydroxyacyl-CoA dehydrogenase (3-oxodecanoyl-CoA) | (S)-3-Hydroxydecanoyl-CoA + NAD+ → 3-Oxodecanoyl-CoA + H+ + NADH | cytosol | 1.1.1.35 | WP_022670207.1 or WP_022670535.1 | -
Acetyl-CoA C-acyltransferase (dodecanoyl-CoA) (r) | Acetyl-CoA + Dodecanoyl-CoA (n-C12:0CoA) ⇌ 3-Oxotetradecanoyl-CoA + CoA | cytosol | 2.3.1.9 | WP_022671372.1 | -
Acetyl-CoA C-acyltransferase (tetradecanoyl-CoA) (r) | Acetyl-CoA + Tetradecanoyl-CoA (n-C14:0CoA) ⇌ 3-Oxohexadecanoyl-CoA + CoA | cytosol | 2.3.1.9 | WP_022671372.1 | -
Acetyl-CoA acyltransferase (hexadecanoyl-CoA), (r) | 3-Oxooctadecanoyl-CoA + CoA ⇌ Acetyl-CoA + Palmitoyl-CoA (n-C16:0CoA) | cytosol | - | WP_022671372.1 | -
Acetyl-CoA carboxylase | Acetyl-CoA + ATP + Bicarbonate → ADP + H+ + Malonyl-CoA + Phosphate | cytosol | 6.4.1.2 | WP_022670071.1 and WP_022670188.1 and WP_022670490.1 and WP_022671191.1 | -
Malonyl-CoA-ACP transacylase | Acyl carrier protein + Malonyl-CoA ⇌ CoA + Malonyl-[acyl-carrier protein] | cytosol | 2.3.1.86 | WP_022669649.1 | -
Beta-ketoacyl-ACP synthase | Acetyl-ACP + H+ + Malonyl-[acyl-carrier protein] → Acyl carrier protein + Acetoacetyl-ACP + CO2 | cytosol | 2.3.1.86 | WP_022669647.1 or WP_022669652.1 | -
Acetyl-CoA ACP transacylase | Acyl carrier protein + Acetyl-CoA ⇌ Acetyl-ACP + CoA | cytosol | 2.3.1.86 | WP_022669647.1 or WP_022669652.1 | -
Beta-ketoacyl-ACP synthase (2) | Acetyl-CoA + H+ + Malonyl-[acyl-carrier protein] → Acetoacetyl-ACP + CO2 + CoA | cytosol | 2.3.1.180 | WP_022669647.1 or WP_022669652.1 | -
Malonyl-ACP decarboxylase | H+ + Malonyl-[acyl-carrier protein] → Acetyl-ACP + CO2 | cytosol | 4.1.1.87 | WP_022669647.1 or WP_022669652.1 | -
3-hydroxyacyl-CoA dehydrogenase (3-oxotetradecanoyl-CoA) | (S)-3-Hydroxytetradecanoyl-CoA + NAD+ → 3-Oxotetradecanoyl-CoA + H+ + NADH | cytosol | 1.1.1.35 | WP_022670207.1 or WP_022670535.1 | -
3-hydroxyacyl-CoA dehydrogenase (3-oxohexadecanoyl-CoA) | (S)-3-Hydroxyhexadecanoyl-CoA + NAD+ → 3-Oxohexadecanoyl-CoA + H+ + NADH | cytosol | 1.1.1.35 | WP_022670207.1 or WP_022670535.1 | -
3-hydroxyacyl-CoA dehydrogenase (3-oxooctadecanoyl-CoA), peroxisomal | 3-Oxooctadecanoyl-CoA + H+ + NADH ⇌ (S)-3-Hydroxyoctadecanoyl-CoA + NAD+ | cytosol | 1.1.1.35 | - | -
3-hydroxyacyl-CoA dehydrogenase (3-oxooctadecanoyl-CoA) | (S)-3-Hydroxyoctadecanoyl-CoA + NAD+ → 3-Oxooctadecanoyl-CoA + H+ + NADH | cytosol | 1.1.1.35 | WP_022670207.1 or WP_022670535.1 | -

Genes: WP_022669661.1, WP_022671372.1, WP_022670071.1, WP_022670188.1, WP_022670490.1, WP_022671191.1, WP_022669647.1, WP_022669652.1, WP_022670207.1, WP_022670535.1, WP_022670627.1, WP_022669649.1

Subsystem: Membrane Lipid Metabolism